EMBL GEMs Acinetobacter rudis DSM 24031: Transport, Outer Membrane Porin
Organism: Acinetobacter rudis DSM 24031
168 reactions and 8 genes.
The model file names no subsystems; reactions are grouped by the subsystem or pathway that their identifiers have in BiGG, VMH, KEGG or MetaCyc, so a group may be only a fragment of its pathway.

reaction | equation | compartment | EC | gene rule | PMID
(R)-Propane-1,2-diol transport via diffusion (extracellular to periplasm) | (R)-Propane-1,2-diol [extracellular space] <=> (R)-Propane-1,2-diol [periplasm] | several | - | WP_016656770.1 | -
(S)-Propane-1,2-diol transport via diffusion (extracellular to periplasm) | (S)-Propane-1,2-diol [extracellular space] <=> (S)-Propane-1,2-diol [periplasm] | several | - | WP_016656770.1 | -
Dihydroxyphenylacetaldehyde transport via diffusion (extracellular to periplasm) | 3,4-Dihydroxyphenylacetaldehyde [extracellular space] <=> 3,4-Dihydroxyphenylacetaldehyde [periplasm] | several | - | WP_016656770.1 | -
3 hydroxyphenylacetic acid transport via diffusion extracellular to periplasm | 3 Hydroxyphenylacetic acid [extracellular space] <=> 3 Hydroxyphenylacetic acid [periplasm] | several | - | WP_016656770.1 | -
4-hydroxyphenylacetaldehyde transport via diffusion (extracellular to periplasm) | 4-Hydroxyphenylacetaldehyde [extracellular space] <=> 4-Hydroxyphenylacetaldehyde [periplasm] | several | - | WP_016656770.1 | -
4-aminobutyrate transport via diffusion (extracellular to periplasm) | 4-Aminobutanoate [extracellular space] <=> 4-Aminobutanoate [periplasm] | several | - | WP_016656770.1 | -
Acetoacetate transport via diffusion (extracellular to periplasm) | Acetoacetate [extracellular space] <=> Acetoacetate [periplasm] | several | - | WP_016656770.1 | -
Acetaldehyde transport via diffusion (extracellular to periplasm) | Acetaldehyde [extracellular space] <=> Acetaldehyde [periplasm] | several | - | WP_016656770.1 | -
Cisaconitat transport via diffusion extracellular to periplasm | Cis-Aconitate [extracellular space] <=> Cis-Aconitate [periplasm] | several | - | WP_016656770.1 or WP_016657596.1 | -
O-Acetyl-L-serine transport via diffusion (extracellular to periplasm) | O-Acetyl-L-serine [extracellular space] <=> O-Acetyl-L-serine [periplasm] | several | - | WP_016656770.1 | -
Acetate transport via diffusion (extracellular to periplasm) | Acetate [extracellular space] <=> Acetate [periplasm] | several | - | WP_016655126.1 or WP_016656770.1 or WP_016657261.1 | -
Adenine transport via diffusion (extracellular to periplasm) | Adenine [extracellular space] <=> Adenine [periplasm] | several | - | WP_016656770.1 | -
Agmatine transport via diffusion (extracellular to periplasm) | Agmatine [extracellular space] <=> Agmatine [periplasm] | several | - | WP_016656770.1 | -
Alpha-ketoglutarate transport via diffusion (extracellular to periplasm) | 2-Oxoglutarate [extracellular space] <=> 2-Oxoglutarate [periplasm] | several | - | WP_016656770.1 | -
D-alanyl-D-alanine (DalaDala) transport via diffusion (extracellular to periplasm) | D-Alanyl-D-alanine [extracellular space] <=> D-Alanyl-D-alanine [periplasm] | several | - | WP_016656770.1 | -
L-alanine transport via diffusion (extracellular to periplasm) | L-Alanine [extracellular space] <=> L-Alanine [periplasm] | several | - | WP_016656770.1 | -
GlcNAc-anhMurNAc transport via diffusion (extracellular to periplasm) | N-Acetyl-D-glucosamine(anhydrous)N-Acetylmuramic acid [extracellular space] <=> N-Acetyl-D-glucosamine(anhydrous)N-Acetylmuramic acid [periplasm] | several | - | WP_016656770.1 | -
L-arabinose transport via diffusion (extracellular to periplasm) | L-Arabinose [extracellular space] <=> L-Arabinose [periplasm] | several | - | WP_016656770.1 | -
L-arginine transport via diffusion (extracellular to periplasm) | L-Arginine [extracellular space] <=> L-Arginine [periplasm] | several | - | WP_016654689.1 or WP_016656770.1 | -
L-asparagine transport via diffusion (extracellular to periplasm) | L-Asparagine [extracellular space] <=> L-Asparagine [periplasm] | several | - | WP_016656770.1 | -
Arsenite transport via diffusion (extracellular to periplasm) | Arsenite [extracellular space] <=> Arsenite [periplasm] | several | - | WP_016656770.1 | -
L-aspartate transport via diffusion (extracellular to periplasm) | L-Aspartate [extracellular space] <=> L-Aspartate [periplasm] | several | - | WP_016656770.1 | -
Beta-alanine transport via diffusion (extracellular to periplasm) | Beta-Alanine [extracellular space] <=> Beta-Alanine [periplasm] | several | - | WP_016656770.1 | -
Butanesulfonate transport via diffusion (extracellular to periplasm) | Butanesulfonate [extracellular space] <=> Butanesulfonate [periplasm] | several | - | WP_016655126.1 or WP_016656770.1 or WP_016657261.1 | -
Butyrate transport via diffusion (extracellular to periplasm) | Butyrate (n-C4:0) [extracellular space] <=> Butyrate (n-C4:0) [periplasm] | several | - | WP_016655126.1 or WP_016656770.1 or WP_016657261.1 | -
Calcium (Ca+2) transport via diffusion (extracellular to periplasm) | Calcium [extracellular space] <=> Calcium [periplasm] | several | 3.6.3.8 | WP_016655126.1 or WP_016656770.1 or WP_016657261.1 | -
Cadmium (Cd+2) transport via diffusion (extracellular to periplasm) | Cadmium [extracellular space] <=> Cadmium [periplasm] | several | - | WP_016655126.1 or WP_016656770.1 or WP_016657261.1 | -
L-Cysteinylglycine transport via diffusion (extracellular to periplasm) | Cys-Gly [extracellular space] <=> Cys-Gly [periplasm] | several | - | WP_016656770.1 | -
Choline transport via diffusion (extracellular to periplasm) | Choline [extracellular space] <=> Choline [periplasm] | several | - | WP_016656770.1 | -
Chitobiose transport via diffusion (extracellular to periplasm) | N,N'-diacetylchitobiose [extracellular space] <=> N,N'-diacetylchitobiose [periplasm] | several | - | WP_016656770.1 | -
Citrate transport via diffusion (extracellular to periplasm) | Citrate [extracellular space] <=> Citrate [periplasm] | several | - | WP_016656770.1 or WP_016657596.1 | -
Chloride (Cl-1) transport via diffusion (extracellular to periplasm) | Chloride [extracellular space] <=> Chloride [periplasm] | several | - | WP_016655126.1 or WP_016656770.1 or WP_016657261.1 | -
Chloramphenicol transport via diffusion (extracellular to periplasm) | Chloramphenicol [extracellular space] <=> Chloramphenicol [periplasm] | several | - | WP_016656770.1 | -
CO2 transport via diffusion (extracellular to periplasm) | CO2 [extracellular space] <=> CO2 [periplasm] | several | - | WP_016655126.1 or WP_016656770.1 or WP_016657261.1 | -
Cobalt (Co+2) transport via diffusion (extracellular to periplasm) | Co2+ [extracellular space] <=> Co2+ [periplasm] | several | - | WP_016655126.1 or WP_016656770.1 or WP_016657261.1 | -
Cytosine transport via diffusion (extracellular to periplasm) | Cytosine [extracellular space] <=> Cytosine [periplasm] | several | - | WP_016656770.1 | -
Copper (Cu+2) transport via diffusion (extracellular to periplasm) | Cu2+ [extracellular space] <=> Cu2+ [periplasm] | several | - | WP_016655126.1 or WP_016656770.1 or WP_016657261.1 | -
D-cysteine transport via diffusion (extracellular to periplasm) | D-Cysteine [extracellular space] <=> D-Cysteine [periplasm] | several | - | WP_016656770.1 | -
L-cysteine transport via diffusion (extracellular to periplasm) | L-Cysteine [extracellular space] <=> L-Cysteine [periplasm] | several | - | WP_016656770.1 | -
Cytidine transport via diffusion (extracellular to periplasm) | Cytidine [extracellular space] <=> Cytidine [periplasm] | several | - | WP_016656770.1 | -
D-Alanine transport via diffusion (extracellular to periplasm) | D-Alanine [extracellular space] <=> D-Alanine [periplasm] | several | - | WP_016656770.1 | -
D-arabinose transport via diffusion (extracellular to periplasm) | D Arabinose [extracellular space] <=> D Arabinose [periplasm] | several | - | WP_016656770.1 | -
Decanoate transport via diffusion (extracellular to periplasm) | Decanoate (n-C10:0) [extracellular space] <=> Decanoate (n-C10:0) [periplasm] | several | - | WP_016656770.1 | -
Dihydroxyacetone transport via diffusion (extracellular to periplasm) | Dihydroxyacetone [extracellular space] <=> Dihydroxyacetone [periplasm] | several | - | WP_016656770.1 | -
D-lactate transport via diffusion (extracellular to periplasm) | D-Lactate [extracellular space] <=> D-Lactate [periplasm] | several | - | WP_016656770.1 | -
Dimethyl sulfoxide transport via diffusion (extracellular to periplasm) | Dimethyl sulfoxide [extracellular space] <=> Dimethyl sulfoxide [periplasm] | several | - | WP_016656770.1 | -
Dimethyl sulfide transport via diffusion (extracellular to periplasm) | Dimethyl sulfide [extracellular space] <=> Dimethyl sulfide [periplasm] | several | - | WP_016656770.1 | -
Dopamine transport via diffusion (extracellular to periplasm) | Dopamine [extracellular space] <=> Dopamine [periplasm] | several | - | WP_016656770.1 | -
Doxorubicin transport via diffusion (extracellular to periplasm) | Doxorubicin [extracellular space] <=> Doxorubicin [periplasm] | several | - | WP_016656770.1 | -
D-serine transport via diffusion (extracellular to periplasm) | D-Serine [extracellular space] <=> D-Serine [periplasm] | several | - | WP_016656770.1 | -
Ethanesulfonate transport via diffusion (extracellular to periplasm) | Ethanesulfonate [extracellular space] <=> Ethanesulfonate [periplasm] | several | - | WP_016655126.1 or WP_016656770.1 or WP_016657261.1 | -
Ethanol transport via diffusion (extracellular to periplasm) | Ethanol [extracellular space] <=> Ethanol [periplasm] | several | - | WP_016655126.1 or WP_016656770.1 or WP_016657261.1 | -
Formaldehyde transport via diffusion (extracellular to periplasm) | Formaldehyde [extracellular space] <=> Formaldehyde [periplasm] | several | - | WP_016656770.1 | -
Iron (II) transport via diffusion (extracellular to periplasm) | Fe2+ [extracellular space] <=> Fe2+ [periplasm] | several | - | WP_016655126.1 or WP_016656770.1 or WP_016657261.1 | -
Iron (III) transport via diffusion (extracellular to periplasm) | Fe3+ [extracellular space] <=> Fe3+ [periplasm] | several | - | WP_016655126.1 or WP_016656770.1 or WP_016657261.1 | -
Formate transport via diffusion (extracellular to periplasm) | Formate [extracellular space] <=> Formate [periplasm] | several | - | WP_016655126.1 or WP_016656770.1 or WP_016657261.1 | -
Fumarate transport via diffusion (extracellular to periplasm) | Fumarate [extracellular space] <=> Fumarate [periplasm] | several | - | WP_016656770.1 | -
Fusidic acid transport via diffusion (extracellular to periplasm) | Fusidic acid [extracellular space] <=> Fusidic acid [periplasm] | several | - | WP_016656770.1 | -
Glycero-3-phosphocholine transport via diffusion (extracellular to periplasm) | Sn-Glycero-3-phosphocholine [extracellular space] <=> Sn-Glycero-3-phosphocholine [periplasm] | several | - | WP_016656770.1 | -
Glycero-3-phosphoethanolamine transport via diffusion (extracellular to periplasm) | Sn-Glycero-3-phosphoethanolamine [extracellular space] <=> Sn-Glycero-3-phosphoethanolamine [periplasm] | several | - | WP_016656770.1 | -
Glycerophoglycerol transport via diffusion (extracellular to periplasm) | Glycerophosphoglycerol [extracellular space] <=> Glycerophosphoglycerol [periplasm] | several | - | WP_016656770.1 | -
Glycero-3-phospho-1-inositol transport via diffusion (extracellular to periplasm) | Sn-Glycero-3-phospho-1-inositol [extracellular space] <=> Sn-Glycero-3-phospho-1-inositol [periplasm] | several | - | WP_016656770.1 | -
Glycerophosphserine transport via diffusion (extracellular to periplasm) | Glycerophosphoserine [extracellular space] <=> Glycerophosphoserine [periplasm] | several | - | WP_016656770.1 | -
Beta D-galactose transport via diffusion (extracellular to periplasm) | Beta D-Galactose [extracellular space] <=> Beta D-Galactose [periplasm] | several | - | WP_016656770.1 | -
D-galactose transport via diffusion (extracellular to periplasm) | D-Galactose [extracellular space] <=> D-Galactose [periplasm] | several | - | WP_016656770.1 | -
D-galacturonate transport via diffusion (extracellular to periplasm) | D-Galacturonate [extracellular space] <=> D-Galacturonate [periplasm] | several | - | WP_016655126.1 or WP_016656770.1 or WP_016657261.1 | -
D-gluconate transport via diffusion (extracellular to periplasm) | D-Gluconate [extracellular space] <=> D-Gluconate [periplasm] | several | - | WP_016656770.1 | -
Glucose transport via diffusion (extracellular to periplasm) | D-Glucose [extracellular space] <=> D-Glucose [periplasm] | several | - | WP_016656222.1 or WP_016656770.1 | -
D-glucuronat transport via diffusion (extracellular to periplasm) | D-Glucuronate [extracellular space] <=> D-Glucuronate [periplasm] | several | - | WP_016655126.1 or WP_016656770.1 or WP_016657261.1 | -
L-glutamine transport via diffusion (extracellular to periplasm) | L-Glutamine [extracellular space] <=> L-Glutamine [periplasm] | several | - | WP_016656770.1 | -
L-glutamate transport via diffusion (extracellular to periplasm) | L-Glutamate [extracellular space] <=> L-Glutamate [periplasm] | several | - | WP_016656770.1 | -
Glycine betaine transport via diffusion (extracellular to periplasm) | Glycine betaine [extracellular space] <=> Glycine betaine [periplasm] | several | - | WP_016656770.1 | -
Glycerol-2-phosphate transport via diffusion (extracellular to periplasm) | Glycerol 2-phosphate [extracellular space] <=> Glycerol 2-phosphate [periplasm] | several | - | WP_016656770.1 | -
Glycerol-3-phosphate transport via diffusion (extracellular to periplasm) | Glycerol 3-phosphate [extracellular space] <=> Glycerol 3-phosphate [periplasm] | several | - | WP_016656770.1 | -
Glycolate transport via diffusion (extracellular to periplasm) | Glycolate [extracellular space] <=> Glycolate [periplasm] | several | - | WP_016656770.1 | -
Glycerol transport via diffusion (extracellular to periplasm) | Glycerol [extracellular space] <=> Glycerol [periplasm] | several | - | WP_016655126.1 or WP_016656222.1 or WP_016656770.1 or WP_016657261.1 | -
Glycine transport via diffusion (extracellular to periplasm) | Glycine [extracellular space] <=> Glycine [periplasm] | several | - | WP_016656770.1 | -
Glutathione transport via diffusion (extracellular to periplasm) | Reduced glutathione [extracellular space] <=> Reduced glutathione [periplasm] | several | - | WP_016656770.1 | -
Hydrogen peroxide transport via diffusion (external) | Hydrogen peroxide [extracellular space] <=> Hydrogen peroxide [periplasm] | several | - | WP_016656770.1 | -
H2O transport via diffusion (extracellular to periplasm) | H2O [extracellular space] <=> H2O [periplasm] | several | - | WP_016655126.1 or WP_016655762.1 or WP_016656770.1 or WP_016657261.1 (can also be spontaneous) | -
H2s transport via diffusion (extracellular to periplasm) | Hydrogen sulfide [extracellular space] <=> Hydrogen sulfide [periplasm] | several | - | WP_016656770.1 | -
Hydrogen transport via diffusion (extracellular to periplasm) | H2 [extracellular space] <=> H2 [periplasm] | several | - | WP_016655126.1 or WP_016656770.1 or WP_016657261.1 | -
3-hydroxycinnamic acid transport via diffusion (extracellular to periplasm) | 3-hydroxycinnamic acid [extracellular space] <=> 3-hydroxycinnamic acid [periplasm] | several | - | WP_016656770.1 | -
L-histidine transport via diffusion (extracellular to periplasm) | L-Histidine [extracellular space] <=> L-Histidine [periplasm] | several | - | WP_016656770.1 | -
L-homoserine transport via diffusion (extracellular to periplasm) | L-Homoserine [extracellular space] <=> L-Homoserine [periplasm] | several | - | WP_016656770.1 | -
3-(3-hydroxyphenyl)propionate transport via diffusion (extracellular to periplasm) | 3-(3-hydroxy-phenyl)propionate [extracellular space] <=> 3-(3-hydroxy-phenyl)propionate [periplasm] | several | - | WP_016656770.1 | -
Proton transport via diffusion (extracellular to periplasm) | H+ [extracellular space] <=> H+ [periplasm] | several | - | WP_016655126.1 or WP_016656770.1 or WP_016657261.1 | -
Hexanoate transport via diffusion (extracellular to periplasm) | Hexanoate (n-C6:0) [extracellular space] <=> Hexanoate (n-C6:0) [periplasm] | several | - | WP_016656770.1 | -
Hypoxanthine transport via diffusion (extracellular to periplasm) | Hypoxanthine [extracellular space] <=> Hypoxanthine [periplasm] | several | - | WP_016655126.1 or WP_016656770.1 or WP_016657261.1 | -
Citrate transport via diffusion extracellular to periplasm | Isocitrate [extracellular space] <=> Isocitrate [periplasm] | several | - | WP_016656770.1 or WP_016657596.1 | -
L-isoleucine transport via diffusion (extracellular to periplasm) | L-Isoleucine [extracellular space] <=> L-Isoleucine [periplasm] | several | - | WP_016655126.1 or WP_016656770.1 or WP_016657261.1 | -
Indole transport via diffusion (extracellular to periplasm) | Indole [extracellular space] <=> Indole [periplasm] | several | - | WP_016656770.1 | -
Inositol transport via diffusion (extracellular to periplasm) | Myo-Inositol [extracellular space] <=> Myo-Inositol [periplasm] | several | - | WP_016656770.1 | -
Isethionate transport via diffusion (extracellular to periplasm) | Isethionic acid [extracellular space] <=> Isethionic acid [periplasm] | several | - | WP_016655126.1 or WP_016656770.1 or WP_016657261.1 | -
Potassium transport via diffusion (extracellular to periplasm) | Potassium [extracellular space] <=> Potassium [periplasm] | several | - | WP_016655126.1 or WP_016656770.1 or WP_016657261.1 | -
L-alanyl-D-glutamate transport via diffusion (extracellular to periplasm) | L-alanine-D-glutamate [extracellular space] <=> L-alanine-D-glutamate [periplasm] | several | - | WP_016656770.1 | -
L-alanyl-L-glutamate transport via diffusion (extracellular to periplasm) | L-alanine-L-glutamate [extracellular space] <=> L-alanine-L-glutamate [periplasm] | several | - | WP_016656770.1 | -
Lactose transport via diffusion (extracellular to periplasm) | Lactose [extracellular space] <=> Lactose [periplasm] | several | - | WP_016656770.1 | -
L-leucine transport via diffusion (extracellular to periplasm) | L-Leucine [extracellular space] <=> L-Leucine [periplasm] | several | - | WP_016655126.1 or WP_016656770.1 or WP_016657261.1 | -
L-lactate transport via diffusion (extracellular to periplasm) | L-Lactate [extracellular space] <=> L-Lactate [periplasm] | several | - | WP_016656770.1 | -
L-lysine transport via diffusion (extracellular to periplasm) | L-Lysine [extracellular space] <=> L-Lysine [periplasm] | several | - | WP_016654689.1 or WP_016655126.1 or WP_016656770.1 or WP_016657261.1 | -
D-Malate transport via diffusion (extracellular to periplasm) | D-Malate [extracellular space] <=> D-Malate [periplasm] | several | - | WP_016656770.1 | -
Malate transport via diffusion (extracellular to periplasm) | L-Malate [extracellular space] <=> L-Malate [periplasm] | several | - | WP_016656770.1 | -
Melibiose transport via diffusion (extracellular to periplasm) | Melibiose [extracellular space] <=> Melibiose [periplasm] | several | - | WP_016656770.1 | -
Methanol transport via diffusion (extracellular to periplasm) | Methanol [extracellular space] <=> Methanol [periplasm] | several | - | WP_016655126.1 or WP_016656770.1 or WP_016657261.1 | -
L-methionine transport via diffusion (extracellular to periplasm) | L-Methionine [extracellular space] <=> L-Methionine [periplasm] | several | - | WP_016656770.1 | -
Magnesium (Mg+2) transport via diffusion (extracellular to periplasm) | Magnesium [extracellular space] <=> Magnesium [periplasm] | several | - | WP_016655126.1 or WP_016656770.1 or WP_016657261.1 | -
Minocycline transport via diffusion (extracellular to periplasm) | Minocycline [extracellular space] <=> Minocycline [periplasm] | several | - | WP_016656770.1 | -
S-methyl-L-methionine transport via diffusion (extracellular to periplasm) | S-Methyl-L-methionine [extracellular space] <=> S-Methyl-L-methionine [periplasm] | several | - | WP_016656770.1 | -
Manganese (Mn+2) transport via diffusion (extracellular to periplasm) | Mn2+ [extracellular space] <=> Mn2+ [periplasm] | several | - | WP_016655126.1 or WP_016656770.1 or WP_016657261.1 | -
Molybdate transport via diffusion (extracellular to periplasm) | Molybdate [extracellular space] <=> Molybdate [periplasm] | several | - | WP_016655126.1 or WP_016656770.1 or WP_016657261.1 | -
Methanesulfonate transport via diffusion (extracellular to periplasm) | Methanesulfonate [extracellular space] <=> Methanesulfonate [periplasm] | several | - | WP_016655126.1 or WP_016656770.1 or WP_016657261.1 | -
Nitrious oxide transport via diffusion (extracellular to periplasm) | Nitrous oxide [extracellular space] <=> Nitrous oxide [periplasm] | several | - | WP_016656770.1 | -
Nicotinic acid transport via diffusion (extracellular to periplasm) | Nicotinate [extracellular space] <=> Nicotinate [periplasm] | several | - | WP_016656770.1 | -
Sodium transport via diffusion (extracellular to periplasm) | Sodium [extracellular space] <=> Sodium [periplasm] | several | - | WP_016655126.1 or WP_016656770.1 or WP_016657261.1 | -
Ammonia transport via diffusion (extracellular to periplasm) | Ammonium [extracellular space] <=> Ammonium [periplasm] | several | - | WP_016655126.1 or WP_016656770.1 or WP_016657261.1 (can also be spontaneous) | -
Nickel transport via diffusion (extracellular to periplasm) | Nickel [extracellular space] <=> Nickel [periplasm] | several | - | WP_016655126.1 or WP_016656770.1 or WP_016657261.1 | -
NMN transport via diffusion (extracellular to periplasm) | NMN [extracellular space] <=> NMN [periplasm] | several | - | WP_016656770.1 | -
Nitrite transport via diffusion (extracellular to periplasm) | Nitrite [extracellular space] <=> Nitrite [periplasm] | several | - | WP_016655126.1 or WP_016656770.1 or WP_016657261.1 | -
Nitrate transport via diffusion (extracellular to periplasm) | Nitrate [extracellular space] <=> Nitrate [periplasm] | several | - | WP_016655126.1 or WP_016656770.1 or WP_016657261.1 | -
Nitric oxide transport via diffusion (extracellular to periplasm) | Nitric oxide [extracellular space] <=> Nitric oxide [periplasm] | several | - | WP_016656770.1 | -
Oxygen transport via diffusion (extracellular to periplasm) | O2 [extracellular space] <=> O2 [periplasm] | several | - | WP_016656770.1 | -
Oxaloacetate transport via diffusion extracellular to periplasm | Oxaloacetate [extracellular space] <=> Oxaloacetate [periplasm] | several | 5.3.2.2 | WP_016656770.1 | -
Octanoate transport via diffusion (extracellular to periplasm) | Octanoate (n-C8:0) [extracellular space] <=> Octanoate (n-C8:0) [periplasm] | several | - | WP_016656770.1 | -
Ornithine transport via diffusion (extracellular to periplasm) | Ornithine [extracellular space] <=> Ornithine [periplasm] | several | - | WP_016656770.1 | -
Orotate transport via diffusion (extracellular to periplasm) | Orotate [extracellular space] <=> Orotate [periplasm] | several | - | WP_016656770.1 | -
Phenethylacetaldehyde transport via diffusion (extracellular to periplasm) | Phenylacetaldehyde [extracellular space] <=> Phenylacetaldehyde [periplasm] | several | - | WP_016656770.1 | -
Phenethylamine transport via diffusion (extracellular to periplasm) | Phenethylamine [extracellular space] <=> Phenethylamine [periplasm] | several | - | WP_016656770.1 | -
L-phenylalanine transport via diffusion (extracellular to periplasm) | L-Phenylalanine [extracellular space] <=> L-Phenylalanine [periplasm] | several | - | WP_016656770.1 | -
Phosphate transport via diffusion (extracellular to periplasm) | Phosphate [extracellular space] <=> Phosphate [periplasm] | several | - | WP_016655126.1 or WP_016656770.1 or WP_016657261.1 | -
Propionate transport via diffusion | Propionate (n-C3:0) [extracellular space] <=> Propionate (n-C3:0) [periplasm] | several | - | WP_016655126.1 or WP_016656770.1 or WP_016657261.1 | -
3-phenylpropionate transport via diffusion (extracellular to periplasm) | Phenylpropanoate [extracellular space] <=> Phenylpropanoate [periplasm] | several | - | WP_016656770.1 | -
Phosphonate transport via diffusion (extracellular to periplasm) | Phosphonate [extracellular space] <=> Phosphonate [periplasm] | several | - | WP_016656770.1 | -
L-Prolinylglycine transport via diffusion (extracellular to periplasm) | L-Prolinylglycine [extracellular space] <=> L-Prolinylglycine [periplasm] | several | - | WP_016656770.1 | -
L-proline transport via diffusion (extracellular to periplasm) | L-Proline [extracellular space] <=> L-Proline [periplasm] | several | - | WP_016656770.1 or WP_016657183.1 | -
Putrescine transport via diffusion (extracellular to periplasm) | Putrescine [extracellular space] <=> Putrescine [periplasm] | several | - | WP_016656770.1 | -
Pyridoxamine transport via diffusion (extracellular) | Pyridoxamine [extracellular space] <=> Pyridoxamine [periplasm] | several | - | WP_016656770.1 | -
Pyridoxine transport via diffusion (extracellular) | Pyridoxine [extracellular space] <=> Pyridoxine [periplasm] | several | - | WP_016656770.1 | -
Pyruvate transport via diffusion (extracellular to periplasm) | Pyruvate [extracellular space] <=> Pyruvate [periplasm] | several | - | WP_016655126.1 or WP_016656770.1 or WP_016657261.1 | -
Quinate transport via diffusion (extracellular to periplasm) | Quinate [extracellular space] <=> Quinate [periplasm] | several | - | WP_016656770.1 | -
L-serine transport via diffusion (extracellular to periplasm) | L-Serine [extracellular space] <=> L-Serine [periplasm] | several | - | WP_016656770.1 | -
Shikimate transport via diffusion (extracellular to periplasm) | Shikimate [extracellular space] <=> Shikimate [periplasm] | several | - | WP_016656770.1 | -
Sulfite transport via diffusion (extracellular to periplasm) | Sulfite [extracellular space] <=> Sulfite [periplasm] | several | - | WP_016655126.1 or WP_016656770.1 or WP_016657261.1 | -
Sulfate transport via diffusion (extracellular to periplasm) | Sulfate [extracellular space] <=> Sulfate [periplasm] | several | - | WP_016655126.1 or WP_016656770.1 or WP_016657261.1 | -
Spermidine transport via diffusion (extracellular to periplasm) | Spermidine [extracellular space] <=> Spermidine [periplasm] | several | - | WP_016656770.1 | -
Succinate transport via diffusion (extracellular to periplasm) | Succinate [extracellular space] <=> Succinate [periplasm] | several | - | WP_016656770.1 | -
Sucrose transport transport via diffusion (extracellular to periplasm) | Sucrose [extracellular space] <=> Sucrose [periplasm] | several | - | WP_016656770.1 | -
Sulfoaceate transport via diffusion (extracellular to periplasm) | Sulfoacetate [extracellular space] <=> Sulfoacetate [periplasm] | several | - | WP_016655126.1 or WP_016656770.1 or WP_016657261.1 | -
D-tartrate transport via diffusion (extracellular to periplasm) | D-tartrate [extracellular space] <=> D-tartrate [periplasm] | several | - | WP_016656770.1 | -
Taurine transport via diffusion (extracellular to periplasm) | Taurine [extracellular space] <=> Taurine [periplasm] | several | - | WP_016655126.1 or WP_016656770.1 or WP_016657261.1 | -
Tetrathionate transport via diffusion extracellular to periplasm | Tetrathionate [extracellular space] <=> Tetrathionate [periplasm] | several | - | WP_016656770.1 | -
Thymidine transport via diffusion (extracellular to periplasm) | Thymidine [extracellular space] <=> Thymidine [periplasm] | several | - | WP_016656770.1 | -
Thiamine transport via diffusion (extracellular to periplasm) | Thiamin [extracellular space] <=> Thiamin [periplasm] | several | - | WP_016656770.1 | -
L-threonine transport via diffusion (extracellular to periplasm) | L-Threonine [extracellular space] <=> L-Threonine [periplasm] | several | - | WP_016656770.1 | -
Trimethylamine N-oxide transport via diffusion (extracellular to periplasm) | Trimethylamine N-oxide [extracellular space] <=> Trimethylamine N-oxide [periplasm] | several | - | WP_016656770.1 | -
Trimethylamine transport via diffusion (extracellular to periplasm) | Trimethylamine [extracellular space] <=> Trimethylamine [periplasm] | several | - | WP_016656770.1 | -
Trehalose transport via diffusion (extracellular to periplasm) | Trehalose [extracellular space] <=> Trehalose [periplasm] | several | - | WP_016656770.1 | -
L-tryptophan transport via diffusion (extracellular to periplasm) | L-Tryptophan [extracellular space] <=> L-Tryptophan [periplasm] | several | - | WP_016656770.1 | -
Thiosulfate transport via diffusion (extracellular to periplasm) | Thiosulfate [extracellular space] <=> Thiosulfate [periplasm] | several | - | WP_016655126.1 or WP_016656770.1 or WP_016657261.1 | -
Tetracycline transport via diffusion (extracellular to periplasm) | Tetracycline [extracellular space] <=> Tetracycline [periplasm] | several | - | WP_016656770.1 | -
Tyramine transport via diffusion (extracellular to periplasm) | Tyramine [extracellular space] <=> Tyramine [periplasm] | several | - | WP_016656770.1 | -
L-tyrosine transport via diffusion (extracellular to periplasm) | L-Tyrosine [extracellular space] <=> L-Tyrosine [periplasm] | several | - | WP_016656770.1 or WP_016657183.1 | -
Uracil transport via diffusion (extracellular to periplasm) | Uracil [extracellular space] <=> Uracil [periplasm] | several | - | WP_016656770.1 | -
Urea transport via diffusion (extracellular to periplasm) | Urea [extracellular space] <=> Urea [periplasm] | several | - | WP_016656770.1 | -
L-valine transport via diffusion (extracellular to periplasm) | L-Valine [extracellular space] <=> L-Valine [periplasm] | several | - | WP_016655126.1 or WP_016656770.1 or WP_016657261.1 | -
Xanthine transport via diffusion (extracellular to periplasm) | Xanthine [extracellular space] <=> Xanthine [periplasm] | several | - | WP_016656770.1 | -
Xanthosine transport via diffusion (extracellular to periplasm) | Xanthosine [extracellular space] <=> Xanthosine [periplasm] | several | - | WP_016656770.1 | -
Zinc (Zn+2) transport via diffusion (extracellular to periplasm) | Zinc [extracellular space] <=> Zinc [periplasm] | several | - | WP_016655126.1 or WP_016656770.1 or WP_016657261.1 | -

Genes: WP_016656770.1, WP_016657596.1, WP_016655126.1, WP_016657261.1, WP_016654689.1, WP_016656222.1, WP_016655762.1, WP_016657183.1